Sox6
Organism: Rattus norvegicus (translated from human by orthology)
Evidence: text mining, prediction, high-throughput screens or automatic expansion of pathway diagrams; not curated as such by hand
Identifier: A0A8I5ZNG0

Text-mined or predicted regulation:
Runx1 induces transcription of Sox6 [GEREDB, PAZAR, DoRothEA confidence D; PMID 20181744]
Transcription factors without a cited paper, each regulates transcription of Sox6: A0A0G2K7Q3, Gata6, Lhx2, Q6MG87, Sox13, Sox6, Tcf7 [JASPAR, ReMap, DoRothEA confidence C]; A0A8I5ZMQ8, Egr1, Fos, Prdm14, Zfp263 [PAZAR, DoRothEA confidence D]; A0A8I5ZMT2, A0A8I6ADX8, A0A8I6AE94, A0A8I6AEB9, A6HJ62, A6ILF7, A6JX14, A6K0R2, A6K4S7, A6K7B1, A6KCI3, Arid3a, Arnt, Ascl1, Atf7, B0BMU5, Cdx2, Cebpd, Creb1, Crem, E2f5, E2f6, Epas1, Foxk2, Foxo1, Foxp1, Gata1, Gtf2b, Hhex, Hmbox1, Hnf1b, Hnf4g, Ikzf1, Irf2, Jund, Mafb, Maff, Mafg, Meis1, Meis2, Myod1, Nfe2, Nfe2l2, Nme2, Nr2f2, Nr2f6, Nrif1, Onecut1, Pax8, Pdx1, Pknox1, Pou4f2, Rfx1, Setdb1, Smad1, Sox11, Sp1, Tead4, Terf2, Tfdp1, Tp63, Yy1, Zfp318, Zfp658, Zkscan1, Znf750 [ReMap, DoRothEA confidence D]; A6IHU9, Foxa1, Gata2, Hnf4a, Mitf, Tal1 [PAZAR, ReMap, DoRothEA confidence B]; A6IYS9 [HOCOMOCO, ReMap, DoRothEA confidence C]; Esr1, Tfap2c [JASPAR, PAZAR, DoRothEA confidence C]; Esrra, Nr3c1, Zeb2 [ARACNe-GTEx, ReMap, DoRothEA confidence C]; Gata3 [HOCOMOCO, JASPAR, PAZAR, DoRothEA confidence C]